MapMan bin: Photosynthesis > photophosphorylation > chlororespiration
Species: Eucalyptus grandis
Database: MapMan bin assignment (PLAZA 5.0)
Identifier: 1.1.8
Parent bin: Photosynthesis > photophosphorylation
Child terms with annotated genes: Photosynthesis > photophosphorylation > chlororespiration > NADH dehydrogenase-like (NDH) complex (42); Photosynthesis > photophosphorylation > chlororespiration > non-heme diiron quinol oxidase (PTOX) (2)

Photosynthesis > photophosphorylation > chlororespiration > NADH dehydrogenase-like (NDH) complex (42):
LOC104419424 LOC104438450 LOC104432900 LOC104425265 Eucgr.L03253 LOC104420288 LOC104456142 LOC104450208 LOC104453690 LOC104452696 Eucgr.F02062 Eucgr.A02747 LOC104437481 LOC104422340 LOC104434228 LOC104451664 LOC104431277 LOC104450626 LOC104453858 LOC104448352 LOC104415657 LOC104421384 LOC104442447 LOC104425984 LOC104437528
LOC104441201 Eucgr.A02745 LOC104437926 LOC104433221 LOC104454269 LOC104449901 Eucgr.L02948 LOC104425264 LOC104449058 LOC104418238 LOC104450545 Eucgr.A02746 LOC104433920 LOC104425983 Eucgr.I00205 LOC104433762 LOC104456450

Photosynthesis > photophosphorylation > chlororespiration > non-heme diiron quinol oxidase (PTOX) (2):
LOC104445658, Eucgr.E03967
